676753586 targets
Sisymbrium irio, PlantRegMap

Method: promoter scan with the factor's binding motif, no further support

Genes with the motif in their promoter (302):
676730218, 676752316, 676772890, 676743908, 676753908, 676712864, 676739656, 676753100, 676767216, 676729224, 676735604, 676713310, 676764352, 676755526, 676795020, 676711342, 676700478, 676778838, 676714016, 676731174, 676713092, 676717346, 676711704, 676760494, 676743066,
676716928, 676776356, 676785448, 676765222, 676715790, 676792024, 676751452, 676749310, 676735624, 676731774, 676787922, 676742142, 676738624, 676718042, 676722734, 676717146, 676715110, 676729006, 676708240, 676734794, 676776902, 676712892, 676790168, 676722536, 676722976,
676786766, 676709316, 676713312, 676699190, 676772040, 676713390, 676776996, 676701854, 676732078, 676742692, 676773698, 676737318, 676787162, 676706542, 676785012, 676712758, 676787292, 676755646, 676736554, 676702070, 676730220, 676794432, 676751730, 676786530, 676721094,
676709128, 676764966, 676705828, 676779126, 676762968, 676740368, 676770672, 676759374, 676728346, 676730158, 676732720, 676771310, 676764388, 676773626, 676713596, 676704742, 676705914, 676715464, 676715630, 676770086, 676722592, 676794430, 676721202, 676725426, 676709308,
676792824, 676707774, 676732558, 676700980, 676787444, 676761730, 676720308, 676782334, 676719154, 676737484, 676713834, 676706382, 676703232, 676730160, 676727980, 676698818, 676750718, 676756542, 676764252, 676747822, 676723240, 676756376, 676760754, 676787812, 676716384,
676742116, 676709126, 676743780, 676727288, 676726716, 676707428, 676699188, 676753978, 676709660, 676731912, 676782430, 676785054, 676793654, 676736322, 676735066, 676738002, 676741492, 676736298, 676711676, 676776620, 676741868, 676765270, 676753054, 676785462, 676773908,
676732794, 676753554, 676714694, 676764928, 676758650, 676734096, 676761468, 676703588, 676792284, 676739970, 676740714, 676726108, 676727184, 676741872, 676725290, 676712182, 676741852, 676727108, 676714000, 676756658, 676730366, 676736614, 676717230, 676743550, 676727672,
676703570, 676763580, 676724314, 676739350, 676749870, 676700410, 676731004, 676723102, 676718888, 676718214, 676716110, 676767918, 676768170, 676722628, 676765716, 676705624, 676779742, 676764668, 676750608, 676738628, 676726714, 676764886, 676779530, 676730918, 676705894,
676705388, 676753766, 676775234, 676725774, 676708132, 676727040, 676730364, 676750552, 676708244, 676737114, 676716482, 676716170, 676712872, 676707486, 676775158, 676745402, 676765220, 676738004, 676703982, 676723306, 676754022, 676786810, 676721986, 676731776, 676710350,
676730340, 676713900, 676717122, 676713628, 676773640, 676765162, 676788244, 676730314, 676768550, 676778012, 676772488, 676705808, 676754000, 676721036, 676778414, 676767866, 676714860, 676734342, 676704258, 676758050, 676756676, 676711258, 676707704, 676716134, 676787918,
676695276, 676705868, 676754894, 676728126, 676720742, 676697730, 676777546, 676734274, 676772976, 676724430, 676748822, 676751196, 676748650, 676755780, 676764030, 676731172, 676776496, 676736744, 676715662, 676744482, 676753858, 676769132, 676793656, 676741108, 676793062,
676763036, 676772354, 676727648, 676777106, 676764904, 676716860, 676777572, 676728344, 676755434, 676704976, 676708510, 676748280, 676731946, 676728832, 676746548, 676698782, 676711940, 676760312, 676739418, 676747652, 676740712, 676787080, 676712704, 676752622, 676738632,
676764818, 676757732
